2-Oxopent-4-enoate Metabolism (PW480102)

Organism: Methylococcus capsulatus
Category: Metabolic
Propagated by homology from PW001890

Description:
The pathway starts with trans-cinnamate interacting with a hydrogen ion, an oxygen molecule, and a NADH through a cinnamate dioxygenase resulting in a NAD and a cis-3-(3-Carboxyethenyl)-3,5-cyclohexadiene-1,2-diol which then interact together through a 2,3-dihydroxy-2,3-dihydrophenylpropionate dehydrogenase resulting in the release of a hydrogen ion, an NADH molecule and a 2,3 dihydroxy-trans-cinnamate. The second way by which the 2,3 dihydroxy-trans-cinnamate is acquired is through a 3-hydroxy-trans-cinnamate interacting with a hydrogen ion, a NADH and an oxygen molecule through a 3-(3-hydroxyphenyl)propionate 2-hydroxylase resulting in the release of a NAD molecule, a water molecule and a 2,3-dihydroxy-trans-cinnamate. The compound 2,3 dihydroxy-trans-cinnamate then interacts with an oxygen molecule through a 2,3-dihydroxyphenylpropionate 1,2-dioxygenase resulting in a hydrogen ion and a 2-hydroxy-6-oxonona-2,4,7-triene-1,9-dioate. The latter compound then interacts with a water molecule through a 2-hydroxy-6-oxononatrienedioate hydrolase resulting in a release of a hydrogen ion, a fumarate molecule and (2Z)-2-hydroxypenta-2,4-dienoate. The latter compound reacts spontaneously to isomerize into a 2-oxopent-4-enoate. This compound is then hydrated through a 2-oxopent-4-enoate hydratase resulting in a 4-hydroxy-2-oxopentanoate. This compound then interacts with a 4-hydroxy-2-ketovalerate aldolase resulting in the release of a pyruvate, and an acetaldehyde. The acetaldehyde then interacts with a coenzyme A and a NAD molecule through a acetaldehyde dehydrogenase resulting in a hydrogen ion, a NADH and an acetyl-coa which can be incorporated into the TCA cycle

Compounds and other labels in the diagram:
(2Z)-2-hydroxypenta-2,4-dienoate; 2-Hydroxy-2,4-pentadienoate; 2-Hydroxy-3-(4-hydroxyphenyl)propenoic acid; 2-Hydroxy-6-ketononadienedicarboxylate; 2-Hydroxy-6-ketononatrienedioate; 2-oxopent-4-enoate; 3-(2,3-dihydroxyphenyl)propanoate; 3-(3-Hydroxyphenyl)propanoic acid; 4-hydroxy-2-oxopentanoate; Acetaldehyde; Acetyl-CoA; cis-3-(3-Carboxyethenyl)-3,5-cyclohexadiene-1,2-diol; Coenzyme A; Fumaric acid; Hydrogen Ion; m-Coumaric acid; NAD; NADH; NAD  H+; Oxygen; Pteridine; Pyruvic acid; Succinic acid; trans-Cinnamic acid; Water

Reactions among these elements:
1. (2Z)-2-hydroxypenta-2,4-dienoate => 2-oxopent-4-enoate
2. 2-Hydroxy-2,4-pentadienoate => 2-oxopent-4-enoate